Glycine biosynthesis in Anoxybacillus mongoliensis

Class: Amino-acid biosynthesis. Proteins placed by automatic annotation (unreviewed entries).

Sub-pathway: glycine from L-serine
Step 1 of 1: glycine hydroxymethyltransferase (EC 2.1.2.1). Genes: glyA (HNR43_001416, A0A7W8JE73)
  (6R)-5,10-methylene-5,6,7,8-tetrahydrofolate + glycine + H2O = (6S)-5,6,7,8-tetrahydrofolate + L-serine [RHEA:15481]
